Organism: Rhodinocichla rosea. Proteins placed by automatic annotation (unreviewed entries).

Member: molybdopterin molybdotransferase (EC 2.10.1.1); molybdopterin adenylyltransferase (EC 2.7.7.75). Genes: Gphn (RHOROS_R06501, A0A7K8RKK4)
  adenylyl-molybdopterin + molybdate = Mo-molybdopterin + AMP + H(+) [RHEA:35047]
  molybdopterin + ATP + H(+) = adenylyl-molybdopterin + diphosphate [RHEA:31331]
Other members. Genes: Mocs1_0 (RHOROS_R03541, A0A7K8RDR8), Mocs2_1 (RHOROS_R15381, A0A7K8S1L6)

Pathway: molybdopterin biosynthesis (cofactor biosynthesis) in Rhodinocichla rosea.
